Organism: Rattus norvegicus (translated from human by orthology)

Regulation collected from pathway and interaction resources:
- Bsg (Basigin) acts on [this gene product] [HINT, HPRD, NetPath, connectomeDB2020; PMID 33333023, 35271311, 10921872, 14607782, 21792931]
- Myc (Myc proto-oncogene protein) activates [this gene product] [SPIKE; PMID 17093053]
- Ppara (Peroxisome proliferator-activated receptor alpha) induces transcription of [this gene product] [ExTRI, GEREDB, NTNU.Curated; PMID 18375207, 20306479]
- A0A0G2JSI8 regulates transcription of [this gene product] [HTRIdb; PMID 20610535]
- Foxp3 regulates transcription of [this gene product] [HTRIdb; PMID 20554955]
- Tp53 (Cellular tumor antigen p53) induces transcription of [this gene product] [ExTRI, NTNU.Curated; PMID 22184616]
- Trim28 (Transcription intermediary factor 1-beta) regulates transcription of [this gene product] [PAZAR; PMID 17542650]
- Usf2 represses transcription of [this gene product] [ExTRI, NTNU.Curated; PMID 15691871]

Target: Slc16a1
Identifier: P53987
Protein name: Monocarboxylate transporter 1